Organism: Zostera marina
Source: MapMan bin assignment (PLAZA 5.0)

Component TUG1 (1):
Zosma05g25430

Component GCP2 (1):
Zosma04g24480

Component GCP3 (1):
Zosma01g02920

Component GCP4 (1):
Zosma01g28200

Component GCP5 (1):
Zosma04g19690

Component GCP6 (1):
Zosma06g29730

Regulatory component GCP-WD/NEDD1 (2):
Zosma01g15990, Zosma04g15340

MapMan bin: Cytoskeleton organisation > microtubular network > microtubule Tubulin heterodimer formation > gamma-Tubulin Ring Complex (gamma-TuRC)
Identifier: 20.1.2.1
Parent bin: Cytoskeleton organisation > microtubular network > microtubule Tubulin heterodimer formation
Child terms with annotated genes: Cytoskeleton organisation > microtubular network > microtubule Tubulin heterodimer formation > gamma-Tubulin Ring Complex (gamma-TuRC) > gamma tubulin component TUG1 (1); Cytoskeleton organisation > microtubular network > microtubule Tubulin heterodimer formation > gamma-Tubulin Ring Complex (gamma-TuRC) > component GCP2 (1); Cytoskeleton organisation > microtubular network > microtubule Tubulin heterodimer formation > gamma-Tubulin Ring Complex (gamma-TuRC) > component GCP3 (1); Cytoskeleton organisation > microtubular network > microtubule Tubulin heterodimer formation > gamma-Tubulin Ring Complex (gamma-TuRC) > component GCP4 (1); Cytoskeleton organisation > microtubular network > microtubule Tubulin heterodimer formation > gamma-Tubulin Ring Complex (gamma-TuRC) > component GCP5 (1); Cytoskeleton organisation > microtubular network > microtubule Tubulin heterodimer formation > gamma-Tubulin Ring Complex (gamma-TuRC) > component GCP6 (1); Cytoskeleton organisation > microtubular network > microtubule Tubulin heterodimer formation > gamma-Tubulin Ring Complex (gamma-TuRC) > regulatory component GCP-WD/NEDD1 (2)
